Aromatic Acid Breakdown in Burkholderia pseudomallei K96243
Subsystem of EMBL GEMs Burkholderia pseudomallei K96243, a genome-scale metabolic model of Burkholderia pseudomallei K96243. It holds 3 reactions and 7 genes.
The model file names no subsystems; reactions are grouped by the subsystem or pathway that their identifiers have in BiGG, VMH, KEGG or MetaCyc, so a group may be only a fragment of its pathway.

reaction | equation | compartment | EC | gene rule | PMID
3HOXPACt2pp: HPA permease | H+ [periplasm] + 3 Hydroxyphenylacetic acid [periplasm] -> H+ [cytosol] + 3 Hydroxyphenylacetic acid [cytosol] | several | - | YP_107516.1 or YP_107646.1 or YP_110147.1 or YP_111430.1 | -
3HPAOX: HPA monooxygenase | H+ + NADH + O2 + 3 Hydroxyphenylacetic acid -> H2O + NAD+ + 3-4-Dihydroxyphenylacetate | cytosol | 1.14.14.9 | YP_108776.1 and YP_111148.1 | -
PACt1: Phenylacetic acid transport via outer membrane porin | Phenylacetic acid [extracellular space] <-> Phenylacetic acid [periplasm] | several | - | YP_109953.1 | -

Genes: YP_107516.1, YP_107646.1, YP_110147.1, YP_111430.1, YP_108776.1, YP_111148.1, YP_109953.1